GDP-L-fucose biosynthesis via de novo pathway in Micrurus fulvius

Class: Nucleotide-sugar biosynthesis. Proteins placed by automatic annotation (unreviewed entries).

Other members. Genes: U3FCM2
